One subsystem of EMBL GEMs Octadecabacter temperatus SB1, a genome-scale metabolic model of Octadecabacter temperatus SB1: 3 reactions.
The model file names no subsystems; reactions are grouped by the subsystem or pathway that their identifiers have in BiGG, VMH, KEGG or MetaCyc, so a group may be only a fragment of its pathway.

- D-Galactarate [extracellular space] + H+ [extracellular space] ⇌ D-Galactarate [cytosol] + H+ [cytosol]. D-galactarte transport via proton symport, reversible, no gene assigned.
- D-Glucarate [extracellular space] + H+ [extracellular space] ⇌ D-Glucarate [cytosol] + H+ [cytosol]. D-glucarate transport via proton symport, reversible, no gene assigned.
- 4-Aminobutanoate [cytosol] + L-Glutamate [extracellular space] ⇌ L-Glutamate [cytosol] + 4-Aminobutanoate [extracellular space]. 4-aminobutyrate/glutamate antiport, no gene assigned.

Subsystem: Putative Transporters